Organism: Nothoprocta ornata. Proteins placed by automatic annotation (unreviewed entries).

Sub-pathway: phosphatidylglycerol from CDP-diacylglycerol
Step 1 of 2: CDP-diacylglycerol--glycerol-3-phosphate 1-phosphatidyltransferase (EC 2.7.8.5). Genes: Pgs1 (NOTORN_R01897, A0A7K7ARZ1)
  a CDP-1,2-diacyl-sn-glycerol + sn-glycerol 3-phosphate = a 1,2-diacyl-sn-glycero-3-phospho-(1'-sn-glycero-3'-phosphate) + CMP + H(+) [RHEA:12593]

Pathway: phosphatidylglycerol biosynthesis (phospholipid metabolism) in Nothoprocta ornata.
